A KEGG organism pathway
Organism: Roseovarius mucosus (Prokaryotes > Bacteria > Alphaproteobacteria > Roseovarius)
Genes are placed on KEGG's reference pathway by orthology. The organism may not use every step.
Only part of this genome's gene assignments is listed here.

Genes:
- bacC (ROSMUCSMR3_02595): 7-alpha-hydroxysteroid dehydrogenase [K00076; EC 1.1.1.159]

The pathway described above: Secondary bile acid biosynthesis - Roseovarius mucosus
KEGG pathway rmm00121
Class: Metabolism > Lipid metabolism
